# RNA processing > RNA surveillance > exosome complex > associated co-factor activities

Organism: Salvia bowleyana
Source: MapMan bin assignment (PLAZA 5.0)

RNA processing > RNA surveillance > exosome complex > associated co-factor activities > Nuclear Exosome Targeting (NEXT) activation complex (2):
- SalBow6G3558
- SalBow7G2433

RNA processing > RNA surveillance > exosome complex > associated co-factor activities > RNA degradation surveillance factor (SOP1) (2):
SalBow7G2018, SalBow7G1767

RNA processing > RNA surveillance > exosome complex > associated co-factor activities > poly(A) RNA polymerase (TRF4) (2):
SalBow8G0254, SalBow8G3529

RNA processing > RNA surveillance > exosome complex > associated co-factor activities > SUPERKILLER (SKI) regulation complex (4):
- SalBow1G7018
- SalBow7G3859
- SalBow6G7021
- SalBow8G3273

RNA processing > RNA surveillance > exosome complex > associated co-factor activities > regulatory cofactor (RST1) (1):
SalBow6G2090

RNA processing > RNA surveillance > exosome complex > associated co-factor activities > regulatory cofactor (RIPR) (1):
- SalBow7G4646

Identifier: 16.4.1.2
Parent bin: RNA processing > RNA surveillance > exosome complex
Child terms with annotated genes: RNA processing > RNA surveillance > exosome complex > associated co-factor activities > Nuclear Exosome Targeting (NEXT) activation complex (2); RNA processing > RNA surveillance > exosome complex > associated co-factor activities > RNA degradation surveillance factor (SOP1) (2); RNA processing > RNA surveillance > exosome complex > associated co-factor activities > poly(A) RNA polymerase (TRF4) (2); RNA processing > RNA surveillance > exosome complex > associated co-factor activities > SUPERKILLER (SKI) regulation complex (4); RNA processing > RNA surveillance > exosome complex > associated co-factor activities > regulatory cofactor (RST1) (1); RNA processing > RNA surveillance > exosome complex > associated co-factor activities > regulatory cofactor (RIPR) (1)
